Subunit: GNG8
Organism: Homo sapiens

Predicted complexes listed under this subunit:
1. ANXA3, GNG8 [hu.MAP3]
2. ANXA3, CADPS2, GNG8 [hu.MAP3]
3. C4BPA, ITGAM, ANXA3, MMP8, GNG8 [hu.MAP3]
4. APCS, CEACAM5, ANXA3, CADPS2, GNG8 [hu.MAP3]
5. C4BPA, CEACAM5, ANXA3, MMP8, CADPS2, GNG8 [hu.MAP3]
6. CEACAM5, ITGAM, ANXA3, MMP8, CADPS2, GNG8 [hu.MAP3]
7. C4BPA, CEACAM5, ITGAM, ANXA3, MMP8, BPIFB2, GNG8 [hu.MAP3]